Lipoprotein biosynthesis (signal peptide cleavage) in Kutzneria kofuensis

Class: Protein modification. Proteins placed by automatic annotation (unreviewed entries).

Other members. Genes: lspA (BJ998_005516, A0A7W9NIW5)
